Glycosylphosphatidylinositol-anchor biosynthesis in Oxylabes madagascariensis

Class: Glycolipid biosynthesis. Proteins placed by automatic annotation (unreviewed entries).

Other members. Genes: Pigk (OXYMAD_R06309, A0A7L2QM58), Pigp (OXYMAD_R04761, A0A7L2QND4), Pigo (OXYMAD_R08410, A0A7L2QQN8), Pigu (OXYMAD_R02659, A0A7L2QVZ1), Pigl (OXYMAD_R06931, A0A7L2QW12), Pigf (OXYMAD_R06908, A0A7L2R135), Pigh (OXYMAD_R04176, A0A7L2R3G3), Pigc (OXYMAD_R00896, A0A7L2R5A8), Pigv (OXYMAD_R06352, A0A7L2R5Y2), Pigx (OXYMAD_R03160, A0A7L2R8F2), Pigs (OXYMAD_R04363, A0A7L2RAZ8)
